Organism: Oryza sativa Japonica Group
Source: MapMan bin assignment (MapMan store resource 541)

Genes assigned to this bin (1):
- LOC4342517 (DNA-directed RNA polymerases II, IV and V subunit 11)

MapMan bin: RNA biosynthesis > DNA-dependent RNA polymerase complexes > RNA polymerase V complex > subunit NRPE11
Identifier: 15.1.5.8
Parent bin: RNA biosynthesis > DNA-dependent RNA polymerase complexes > RNA polymerase V complex
